Exchange and demand reactions in Scandinavium goeteborgense
Subsystem of 1851514.13 (emmamglass/ProbioticsAndWomensHealth), a genome-scale metabolic model of Scandinavium goeteborgense. It holds 47 reactions.

Boundary reactions, extracellular, both ways: L-Tyrosine; K+; L-Phenylalanine; L-Methionine; L-Tryptophan; Cl-; Co2+; PAN; Thiamin; Citrulline; Sulfate; Na+; Tetrathionate; L-Leucine; L-Valine; BIOT; Pyridoxol; Citrate; Fe2+; Riboflavin; Oxaloacetate; Malonate; Phosphate; Mg; Thyminose; Mn2+; Ca2+; H2O; H+; methymenaquinol 7; Sulfite; L-Alanine; L-Arginine; L-Asparagine; L-Aspartate; L-Cysteine; L-Glutamine; L-Glutamate; Glycine; L-Histidine; L-Isoleucine; L-Lysine; L-Proline; L-Serine; L-Threonine; D-Glucose.
Boundary reactions, cytosol, leaves the system: Biomass.